Pathway: Pyruvate metabolism - Clostridium tagluense
KEGG pathway ctag00620
Organism: Clostridium tagluense (Prokaryotes > Bacteria > Clostridia > Clostridium)
Derived from the reference map by orthology, which does not show that the pathway is active here.
Class: Metabolism > Carbohydrate metabolism

Pyruvate oxidation, pyruvate => acetyl-CoA (module M00307, complete in this genome)
1) Pyruvate + Thiamin diphosphate => 2-(alpha-Hydroxyethyl)thiamine diphosphate. Reaction R00014. No gene is listed for this step.
2) 2-(alpha-Hydroxyethyl)thiamine diphosphate + Enzyme N6-(lipoyl)lysine => [Dihydrolipoyllysine-residue acetyltransferase] S-acetyldihydrolipoyllysine + Thiamin diphosphate. Reaction R03270. No gene is listed for this step.
3) [Dihydrolipoyllysine-residue acetyltransferase] S-acetyldihydrolipoyllysine <=> Acetyl-CoA + Enzyme N6-(dihydrolipoyl)lysine. Reaction R02569. No gene is listed for this step.
  Alternative to steps 1-3: Pyruvate => Acetyl-CoA. Pyruvate + CoA + NAD+ <=> Acetyl-CoA + CO2 + NADH + H+ (R00209, EC 1.2.1.104). Catalysed by dihydrolipoyl dehydrogenase: lpdA (LL095_13070). Alternatively: 2 Reduced ferredoxin + Acetyl-CoA + CO2 + 2 H+ <=> 2 Oxidized ferredoxin + Pyruvate + CoA (R01196, EC 1.2.7.1, 1.2.7.11). Catalysed by 2-oxoglutarate/2-oxoacid ferredoxin oxidoreductase subunit alpha: LL095_09920, LL095_20580; 2-oxoglutarate/2-oxoacid ferredoxin oxidoreductase subunit beta: LL095_09925, LL095_20575; pyruvate-ferredoxin/flavodoxin oxidoreductase: nifJ (LL095_15315). Alternatively: Pyruvate + CoA + Oxidized flavodoxin <=> Acetyl-CoA + CO2 + Reduced flavodoxin (R10866, EC 1.2.8.1). Catalysed by pyruvate-ferredoxin/flavodoxin oxidoreductase: nifJ.
4) Enzyme N6-(dihydrolipoyl)lysine <=> Enzyme N6-(lipoyl)lysine. Enzyme N6-(dihydrolipoyl)lysine + NAD+ <=> Enzyme N6-(lipoyl)lysine + NADH + H+ (R07618, EC 1.8.1.4). Catalysed by dihydrolipoyl dehydrogenase: lpdA.

Phosphate acetyltransferase-acetate kinase pathway, acetyl-CoA => acetate (module M00579, complete in this genome)
1) Acetyl-CoA <=> Acetyl phosphate. Acetyl-CoA + Orthophosphate <=> CoA + Acetyl phosphate (R00230, EC 2.3.1.8). Catalysed by phosphate acetyltransferase: pta (LL095_14385).
2) Acetyl phosphate <=> Acetate. ATP + Acetate <=> ADP + Acetyl phosphate (R00315, EC 2.7.2.1). Catalysed by acetate kinase: LL095_12970, LL095_14380.

Further reactions
  Pyruvate <=> Phosphoenolpyruvate. ATP + Pyruvate + Orthophosphate <=> AMP + Phosphoenolpyruvate + Diphosphate (R00206, EC 2.7.9.1). Catalysed by pyruvate, orthophosphate dikinase: ppdK (LL095_15495).
  Phosphoenolpyruvate => Pyruvate. ATP + Pyruvate <=> ADP + Phosphoenolpyruvate (R00200, EC 2.7.1.40). Catalysed by pyruvate kinase: pyk (LL095_09265), pyk (LL095_19540).
  Acetyl-CoA + Formate <=> Pyruvate. Acetyl-CoA + Formate <=> CoA + Pyruvate (R00212, EC 2.3.1.54). Catalysed by formate C-acetyltransferase: pflB (LL095_18790).
  Acetyl-CoA => Acetoacetyl-CoA. 2 Acetyl-CoA <=> CoA + Acetoacetyl-CoA (R00238, EC 2.3.1.9). Catalysed by acetyl-CoA C-acetyltransferase: LL095_02595.
  (S)-Malate <=> Pyruvate. (S)-Malate + NAD+ <=> Pyruvate + CO2 + NADH + H+ (R00214, EC 1.1.1.38). Catalysed by malate dehydrogenase (oxaloacetate-decarboxylating): LL095_01160.
  Pyruvate => Oxaloacetate. ATP + Pyruvate + HCO3- <=> ADP + Orthophosphate + Oxaloacetate (R00344, EC 6.4.1.1). Catalysed by pyruvate carboxylase: LL095_02920.
  Acetyl-CoA => Malonyl-CoA. ATP + Acetyl-CoA + HCO3- <=> ADP + Orthophosphate + Malonyl-CoA (R00742, EC 6.4.1.2). Catalysed by acetyl-CoA carboxylase, biotin carboxylase subunit: LL095_22035; acetyl-CoA carboxylase carboxyl transferase subunit alpha: LL095_22025; acetyl-CoA carboxylase carboxyl transferase subunit beta: accD (LL095_22030); acetyl-CoA carboxylase biotin carboxyl carrier protein: accB (LL095_22045).
  (R)-Lactate <=> Pyruvate. (R)-Lactate + NAD+ <=> Pyruvate + NADH + H+ (R00704, EC 1.1.1.28). Catalysed by D-lactate dehydrogenase: LL095_08020.
  (R)-Lactate => Pyruvate. (R)-Lactate + 2 NAD+ + 2 Reduced ferredoxin <=> Pyruvate + 2 NADH + 2 Oxidized ferredoxin (R13049, EC 1.1.1.436). Catalysed by lactate dehydrogenase (NAD+,ferredoxin) subunit LctD: LL095_05935; lactate dehydrogenase (NAD+,ferredoxin) subunit LctC: LL095_05930; lactate dehydrogenase (NAD+,ferredoxin) subunit LctB: LL095_05925.
  Oxaloacetate <=> Phosphoenolpyruvate. ATP + Oxaloacetate <=> ADP + Phosphoenolpyruvate + CO2 (R00341, EC 4.1.1.49). Catalysed by phosphoenolpyruvate carboxykinase (ATP): pckA (LL095_18055).
  Phosphoenolpyruvate => Pyruvate. Nucleoside triphosphate + Pyruvate <=> NDP + Phosphoenolpyruvate (R02320, EC 2.7.1.40). Catalysed by pyruvate kinase: pyk.
  Oxaloacetate => Pyruvate. Oxaloacetate + 2 Sodium cation <=> Pyruvate + CO2 + 2 Sodium cation (R12212, EC 7.2.4.2). Catalysed by oxaloacetate decarboxylase (Na+ extruding) subunit alpha: LL095_22805; carboxybiotin decarboxylase: LL095_21230.
  (S)-Malate <=> Fumarate. (S)-Malate <=> Fumarate + H2O (R01082, EC 4.2.1.2). Catalysed by fumarate hydratase subunit alpha: LL095_20700; fumarate hydratase subunit beta: LL095_20695.
  (S)-Lactate <=> (R)-Lactate (R01450, EC 5.1.2.1). Catalysed by lactate racemase: larA (LL095_05940).
  (S)-Lactate => Pyruvate. (S)-Lactate + 2 NAD+ + 2 Reduced ferredoxin <=> Pyruvate + 2 NADH + 2 Oxidized ferredoxin (R13050, EC 1.1.1.436). Catalysed by lactate dehydrogenase (NAD+,ferredoxin) subunit LctD: LL095_05935; lactate dehydrogenase (NAD+,ferredoxin) subunit LctC: LL095_05930; lactate dehydrogenase (NAD+,ferredoxin) subunit LctB: LL095_05925.
  Acetaldehyde <=> Acetyl-CoA. Acetaldehyde + CoA + NAD+ <=> Acetyl-CoA + NADH + H+ (R00228, EC 1.2.1.10). Catalysed by acetaldehyde dehydrogenase (acetylating): LL095_06540, LL095_06700; acetaldehyde dehydrogenase / alcohol dehydrogenase: adhE (LL095_10525).
  Acetaldehyde <=> Acetate. Acetaldehyde + NAD+ + H2O <=> Acetate + NADH + H+ (R00710, EC 1.2.1.3). Catalysed by aldehyde dehydrogenase (NAD+): LL095_21465.
  Ethanol <=> Acetaldehyde. Ethanol + NAD+ <=> Acetaldehyde + NADH + H+ (R00754, EC 1.1.1.1). Catalysed by alcohol dehydrogenase: LL095_24235; acetaldehyde dehydrogenase / alcohol dehydrogenase: adhE.
  (R)-S-Lactoylglutathione => (R)-Lactate. (R)-S-Lactoylglutathione + H2O <=> Glutathione + (R)-Lactate (R01736, EC 3.1.2.6). Catalysed by hydroxyacylglutathione hydrolase: LL095_13745.
  (R)-S-Lactoylglutathione <=> Methylglyoxal. (R)-S-Lactoylglutathione <=> Glutathione + Methylglyoxal (R02530, EC 4.4.1.5). Catalysed by lactoylglutathione lyase: LL095_02090, LL095_04805, LL095_02050.

Compounds on the reference map, across all species
Pyruvate; Acetyl-CoA; Acetate; Oxaloacetate; Succinate; Formate; Thiamin diphosphate; Phosphoenolpyruvate; Malonyl-CoA; Acetaldehyde; Fumarate; (S)-Malate; (S)-Lactate; Acetyl phosphate; (R)-Lactate; Acetoacetyl-CoA; (S)-Lactaldehyde; Ethanol; Methylglyoxal; (R)-Lactaldehyde; (R)-2-Hydroxybutane-1,2,4-tricarboxylate; (R)-2-Ethylmalate; alpha-Isopropylmalate; Acetylenedicarboxylate; (R)-S-Lactoylglutathione; 2-Hydroxyethylenedicarboxylate; 2-(alpha-Hydroxyethyl)thiamine diphosphate; Acetyl adenylate; 2-Propylmalate; Enzyme N6-(lipoyl)lysine; Enzyme N6-(dihydrolipoyl)lysine; [Dihydrolipoyllysine-residue acetyltransferase] S-acetyldihydrolipoyllysine

Modules complete in this genome
  Phosphate acetyltransferase-acetate kinase pathway, acetyl-CoA => acetate (M00579)
  Pyruvate oxidation, pyruvate => acetyl-CoA (M00307)

Related pathways
  Glycolysis / Gluconeogenesis; Citrate cycle (TCA cycle); Fatty acid biosynthesis; Alanine, aspartate and glutamate metabolism; Glycine, serine and threonine metabolism; Valine, leucine and isoleucine biosynthesis; Lysine biosynthesis; Glyoxylate and dicarboxylate metabolism; Propanoate metabolism; Butanoate metabolism; Nicotinate and nicotinamide metabolism
